# Photosynthesis > photophosphorylation > chlororespiration > NADH dehydrogenase-like (NDH) complex > assembly and maintenance > assembly factor (CRR7)

Organism: Medicago truncatula
Source: MapMan bin assignment (PLAZA 5.0)

Genes assigned to this bin (2):
- Medtr6g015275
- Medtr6g015250

Identifier: 1.1.8.1.6.6
Parent bin: Photosynthesis > photophosphorylation > chlororespiration > NADH dehydrogenase-like (NDH) complex > assembly and maintenance
